Aminobenzoate degradation - Nocardiopsis sp. LDBS0036
KEGG pathway nocb00627
Organism: Nocardiopsis sp. LDBS0036 (Prokaryotes > Bacteria > Actinomycetota > Nocardiopsis)
Genes are placed on KEGG's reference pathway by orthology. The organism may not use every step.
Only part of this genome's gene assignments is listed here.
Class: Metabolism > Xenobiotics biodegradation and metabolism

Reactions:
  Benzoyl phosphate => Benzoate. Benzoyl phosphate + H2O <=> Benzoate + Orthophosphate (R01421, EC 3.6.1.7). Catalysed by acylphosphatase: UIS43_22635.
  Crotonoyl-CoA => (S)-3-Hydroxybutanoyl-CoA. (S)-3-Hydroxybutanoyl-CoA <=> Crotonoyl-CoA + H2O (R03026, EC 4.2.1.17). Catalysed by enoyl-CoA hydratase: UIS43_22830.
  Benzamide => Benzoate. Benzamide + H2O <=> Benzoate + Ammonia (R05590, EC 3.5.1.4). Catalysed by amidase: UIS43_10750.
